Organism: Mus musculus (translated from human by orthology)
Evidence: text mining, prediction, high-throughput screens or automatic expansion of pathway diagrams; not curated as such by hand

Text-mined or predicted regulation:
1. Egfr (Epidermal growth factor receptor) acts on [this gene product] [NetworKIN; PMID 17570479]
2. Mat1a (S-adenosylmethionine synthase isoform type-1) acts on [this gene product] [Sparser; PMID 23036162]
3. Epas1 (Endothelial PAS domain-containing protein 1) induces transcription of [this gene product] [ARACNe-GTEx, ExTRI, GEREDB, RegNetwork, TRED, DoRothEA confidence D; PMID 10495286, 15192019, 15851592]
4. Transcription factors without a cited paper, each regulates transcription of [this gene product]: Ctcf, Foxa1, Sox2, Stat1, Tfap2c [PAZAR, DoRothEA confidence D]; Ep300 [ENCODE-distal]; Spi1 [JASPAR, PAZAR, DoRothEA confidence C]

Target: Tek
Identifier: B1AWS8